Organism: Marinobacter excellens LAMA 842. Proteins placed by automatic annotation (unreviewed entries).

Sub-pathway: 2-oxobutanoate from L-threonine
Step 1 of 1: threonine ammonia-lyase (EC 4.3.1.19). Genes: ilvA (J122_168, A0A137SI73)
  L-threonine = 2-oxobutanoate + NH4(+) [RHEA:22108]

Sub-pathway: L-isoleucine from 2-oxobutanoate
Step 1 of 4: acetolactate synthase (EC 2.2.1.6). Genes: J122_2287 (A0A137SAA2), J122_2286 (A0A137SAB2), J122_1502 (A0A137SDA7)
  2 pyruvate + H(+) = (2S)-2-acetolactate + CO2 [RHEA:25249]
Step 2 of 4: ketol-acid reductoisomerase (NADP(+)) (EC 1.1.1.86); ketol-acid reductoisomerase [NAD(P)(+)] (EC 1.1.1.383). Genes: ilvC (J122_2285, A0A137SA98)
  (2R)-2,3-dihydroxy-3-methylbutanoate + NADP(+) = (2S)-2-acetolactate + NADPH + H(+) [RHEA:22068]
  (2R,3R)-2,3-dihydroxy-3-methylpentanoate + NADP(+) = (S)-2-ethyl-2-hydroxy-3-oxobutanoate + NADPH + H(+) [RHEA:13493]
Step 3 of 4: dihydroxy-acid dehydratase (EC 4.2.1.9). Genes: ilvD (J122_3098, A0A137S698), ilvD (J122_1500, A0A137SDA3)
  (2R)-2,3-dihydroxy-3-methylbutanoate = 3-methyl-2-oxobutanoate + H2O [RHEA:24809]
  (2R,3R)-2,3-dihydroxy-3-methylpentanoate = (S)-3-methyl-2-oxopentanoate + H2O [RHEA:27694]
Step 4 of 4: branched-chain-amino-acid transaminase (EC 2.6.1.42). Genes: ilvE (J122_2378, A0A137SAI8)
  L-leucine + 2-oxoglutarate = 4-methyl-2-oxopentanoate + L-glutamate [RHEA:18321]
  L-isoleucine + 2-oxoglutarate = (S)-3-methyl-2-oxopentanoate + L-glutamate [RHEA:24801]
  L-valine + 2-oxoglutarate = 3-methyl-2-oxobutanoate + L-glutamate [RHEA:24813]

Pathway: L-isoleucine biosynthesis (amino-acid biosynthesis) in Marinobacter excellens LAMA 842.
